A KEGG organism pathway
Organism: Odoribacter splanchnicus (Prokaryotes > Bacteria > Bacteroidota > Odoribacter)
Projected from a reference pathway through KEGG orthologs, so not all of it need apply to this organism.

[Genes]
  Odosp_3289: tRNA-specific 2-thiouridylase mnmA [K00566; EC 2.8.1.13]
  Odosp_3396: tRNA-specific 2-thiouridylase mnmA [K00566; EC 2.8.1.13]
  Odosp_0629: UBA/THIF-type NAD/FAD binding protein [K21029; EC 2.7.7.80]
  Odosp_0634: thiamine biosynthesis protein ThiS [K03154]

This pathway is Sulfur relay system - Odoribacter splanchnicus.
KEGG pathway osp04122
Class: Genetic Information Processing > Folding, sorting and degradation
